Pathway: Virion - Herpesvirus - Crassostrea virginica (eastern oyster)
KEGG pathway cvn03266
Organism: Crassostrea virginica (eastern oyster) (Eukaryotes > Animals > other Protostomes > Mollusks)
Derived from the reference map by orthology, which does not show that the pathway is active here.
Class: Genetic Information Processing > Information processing in viruses

Genes
  111114114: LOW QUALITY PROTEIN: integrin alpha-8-like [K06484]
  111112951: integrin beta-3-like [K06493]
  111112952: integrin beta-3-like [K06493]
  111112953: integrin beta-3-like [K06493]
  111112955: integrin beta-3-like [K06493]
  111113608: integrin beta-5-like [K06493]
  111101895: insulin-degrading enzyme-like isoform X1 [K01408; EC 3.4.24.56]
  111100622: cation-independent mannose-6-phosphate receptor-like [K06564]
  111100629: cation-independent mannose-6-phosphate receptor-like [K06564]
